Phosphatidylinositol 4,5-bisphosphate 3-kinase

Organism: Mus musculus

Subunits:
Phosphoinositide 3-kinase regulatory subunit 5 (Pik3r5, UniProt Q5SW28). Regulatory subunit of the PI3K gamma complex. Required for recruitment of the catalytic subunit to the plasma membrane via interaction with beta-gamma G protein dimers. Required for G protein-mediated activation of PIK3CG (By similarity).
Phosphatidylinositol 4-kinase beta (Pi4kb, UniProt Q8BKC8), EC 2.7.1.67. Phosphorylates phosphatidylinositol (PI) in the first committed step in the production of the second messenger inositol-1,4,5,-trisphosphate (PIP). May regulate Golgi disintegration/reorganization during mitosis, possibly via its phosphorylation (By similarity). Involved in Golgi-to-plasma membrane trafficking (By similarity).

Reactions catalysed:
PIP2 => IP3

Reactions it takes part in:
Phosphatidylinositol 4,5-bisphosphate 3-kinase + Insulin receptor substrate 1 with Phosphorylation + Insulin receptor substrate 2 with Phosphorylation => Phosphatidylinositol 4,5-bisphosphate 3-kinase complex